Anaplerotic Reactions in Paenibacillus chitinolyticus NBRC 15660
Subsystem of EMBL GEMs Paenibacillus chitinolyticus NBRC 15660, a genome-scale metabolic model of Paenibacillus chitinolyticus NBRC 15660. It holds 4 reactions and 5 genes.
The model file names no subsystems; reactions are grouped by the subsystem or pathway that their identifiers have in BiGG, VMH, KEGG or MetaCyc, so a group may be only a fragment of its pathway.

- L-Malate + Nicotinamide adenine dinucleotide phosphate => CO2 + Nicotinamide adenine dinucleotide phosphate - reduced + Pyruvate in the cytosol. Malic enzyme (NADP) (EC 1.1.1.40), encoded by PC41400_RS25145 [WP_042233358_1].
- H2O + Diphosphate => H+ + 2 Phosphate in the cytosol. Inorganic diphosphatase (EC 3.6.1.1), encoded by PC41400_RS08545 [WP_009674567_1] or PC41400_RS19785 [WP_042227123_1] or PC41400_RS08640 [WP_042231154_1].
- H2O + Inorganic triphosphate => H+ + Phosphate + Diphosphate in the cytosol. Inorganic triphosphatase (EC 3.6.1.25), encoded by PC41400_RS08640 [WP_042231154_1].
- CO2 + H2O + Phosphoenolpyruvate => H+ + Oxaloacetate + Phosphate in the cytosol. Phosphoenolpyruvate carboxylase (EC 4.1.1.31), encoded by ppc [WP_042234455_1].